DNA damage response > mismatch repair (MMR) > MSH2-x mismatch repair heterodimer components
Oryza sativa Kitaake, MapMan bin assignment (PLAZA 5.0)

Identifier: 14.7.1
Parent bin: DNA damage response > mismatch repair (MMR)
Child terms with annotated genes: DNA damage response > mismatch repair (MMR) > MSH2-x mismatch repair heterodimer components > component MSH2 (1); DNA damage response > mismatch repair (MMR) > MSH2-x mismatch repair heterodimer components > component MSH3 (1); DNA damage response > mismatch repair (MMR) > MSH2-x mismatch repair heterodimer components > component MSH6 (1); DNA damage response > mismatch repair (MMR) > MSH2-x mismatch repair heterodimer components > component MSH7 (1)

DNA damage response > mismatch repair (MMR) > MSH2-x mismatch repair heterodimer components > component MSH2 (1):
OsKitaake05g094200

DNA damage response > mismatch repair (MMR) > MSH2-x mismatch repair heterodimer components > component MSH3 (1):
OsKitaake04g313800

DNA damage response > mismatch repair (MMR) > MSH2-x mismatch repair heterodimer components > component MSH6 (1):
OsKitaake09g094700

DNA damage response > mismatch repair (MMR) > MSH2-x mismatch repair heterodimer components > component MSH7 (1):
OsKitaake01g057600
